Pathway: Oxidative phosphorylation - Oncorhynchus nerka (sockeye salmon)
KEGG pathway one00190
Organism: Oncorhynchus nerka (sockeye salmon) (Eukaryotes > Animals > Fishes > other Teleostei)
Derived from the reference map by orthology, which does not show that the pathway is active here.
Class: Metabolism > Energy metabolism

Reactions
Succinate + Quinone => Fumarate + Hydroquinone. Quinone + Succinate <=> Hydroquinone + Fumarate (R02164, EC 1.3.5.1). Catalysed by succinate dehydrogenase (ubiquinone) flavoprotein subunit: 115118410, 115131351; succinate dehydrogenase (ubiquinone) iron-sulfur subunit: 115102253, 115143221, 115145858; succinate dehydrogenase (ubiquinone) cytochrome b560 subunit: 115101740, sdhc (115115336); succinate dehydrogenase (ubiquinone) membrane anchor subunit: 115136882, 115141717.
Ubiquinone + NADH + H+ => Ubiquinol + NAD+. Ubiquinone + NADH + H+ + 4 H+ <=> Ubiquinol + NAD+ + 4 H+ (R11945, EC 7.1.1.2). Catalysed by NADH-ubiquinone oxidoreductase chain 1: ND1 (4555718); NADH-ubiquinone oxidoreductase chain 2: ND2 (4555711); NADH-ubiquinone oxidoreductase chain 3: ND3 (4555716); NADH-ubiquinone oxidoreductase chain 4: ND4 (4555706); NADH-ubiquinone oxidoreductase chain 4L: ND4L (4555717); NADH-ubiquinone oxidoreductase chain 5: ND5 (4555707); NADH-ubiquinone oxidoreductase chain 6: ND6 (4555708); NADH dehydrogenase (ubiquinone) Fe-S protein 1: ndufs1 (115109457); NADH dehydrogenase (ubiquinone) Fe-S protein 2: ndufs2 (115133508); NADH dehydrogenase (ubiquinone) Fe-S protein 3: 115112067, 115113482; NADH dehydrogenase (ubiquinone) Fe-S protein 7: 115108195, ndufs7 (115109168); NADH dehydrogenase (ubiquinone) Fe-S protein 8: 115129471, ndufs8a (115137352), 115145775; NADH dehydrogenase (ubiquinone) flavoprotein 1: ndufv1 (115128181), 115147016; NADH dehydrogenase (ubiquinone) flavoprotein 2: ndufv2 (115124239).
Ubiquinone + Succinate <=> Ubiquinol + Fumarate (R13223, EC 1.3.5.1). Catalysed by succinate dehydrogenase (ubiquinone) flavoprotein subunit: 115118410, 115131351; succinate dehydrogenase (ubiquinone) iron-sulfur subunit: 115102253, 115143221, 115145858.

Other genes on the map
115101017: V-type proton ATPase subunit B, brain isoform-like [K02147]
115101021: cytochrome c oxidase subunit 5b [K02265]
115101141: cytochrome c oxidase subunit 6b [K02267]
115101272: V-type proton ATPase 116 kDa subunit a-like [K02154]
115101425: V-type proton ATPase catalytic subunit A-like [K02145; EC 7.1.2.2]
ndufa2 (115101480): NADH dehydrogenase (ubiquinone) 1 alpha subcomplex subunit 2 [K03946]
115101634: NADH dehydrogenase (ubiquinone) 1 alpha subcomplex subunit 4 [K03948]
atp5f1e (115101638): F-type H+-transporting ATPase subunit epsilon [K02135]
115101820: ubiquinol-cytochrome c reductase subunit 6 [K00416]
115101945: cytochrome c oxidase subunit 4 [K02263]
115102130: potassium-transporting ATPase alpha chain 1 [K01542; EC 7.2.2.19]
115102157: NADH dehydrogenase (ubiquinone) 1 alpha subcomplex subunit 4 [K03948]
115102211: V-type H+-transporting ATPase subunit C [K02148]
115102234: NADH dehydrogenase (ubiquinone) 1 beta subcomplex subunit 11 [K11351]
115102501: V-type H+-transporting ATPase S1 subunit [K03662]
115102873: NADH dehydrogenase (ubiquinone) 1 alpha subcomplex subunit 13 [K11353]
115103088: V-type H+-transporting ATPase 21kDa proteolipid subunit [K03661]
115104066: F-type H+-transporting ATPase subunit c [K02128]
atp6v0a1a (115104131): V-type proton ATPase 116 kDa subunit a-like isoform X1 [K02154]
si:ch73-173p19.2 (115104549): V-type proton ATPase 116 kDa subunit a-like [K02154]
ndufb4 (115104581): NADH dehydrogenase (ubiquinone) 1 beta subcomplex subunit 4 [K03960]
uqcr10 (115104729): ubiquinol-cytochrome c reductase subunit 9 [K00419]
115104897: cytochrome c oxidase subunit 4 [K02263]
115104964: V-type proton ATPase catalytic subunit A [K02145; EC 7.1.2.2]
115105494: cytochrome c oxidase subunit 7b [K02271]
115105984: NADH dehydrogenase (ubiquinone) 1 alpha subcomplex subunit 8 [K03952]
115106253: NADH dehydrogenase (ubiquinone) 1 alpha subcomplex subunit 5 [K03949]
115106271: NADH dehydrogenase (ubiquinone) 1 alpha subcomplex subunit 12 [K11352]
115106535: cytochrome c oxidase subunit 6b [K02267]
115106595: V-type H+-transporting ATPase 16kDa proteolipid subunit [K02155]
atp6v0a1b (115106653): V-type proton ATPase 116 kDa subunit a isoform X1 [K02154]
115106897: V-type H+-transporting ATPase subunit F [K02151]
115107021: F-type H+-transporting ATPase subunit gamma [K02136]
si:dkey-85n7.8 (115107327): cytochrome c oxidase subunit 8 [K02273]
115107905: V-type H+-transporting ATPase subunit D [K02149]
ndufb1 (115107912): NADH dehydrogenase [ubiquinone] 1 beta subcomplex subunit 1 [K03957]
115108107: ubiquinol-cytochrome c reductase subunit 6 [K00416]
ndufa7 (115108201): NADH dehydrogenase [ubiquinone] 1 alpha subcomplex subunit 7 [K03951]
115108251: NADH dehydrogenase (ubiquinone) 1 alpha subcomplex subunit 11 [K03956]
atp5f1d (115108282): F-type H+-transporting ATPase subunit delta [K02134]
115108996: cytochrome c oxidase subunit 8 [K02273]
ndufb5 (115109035): NADH dehydrogenase [ubiquinone] 1 beta subcomplex subunit 5, mitochondrial [K03961]
115109070: ubiquinol-cytochrome c reductase subunit 6 [K00416]
115109228: NADH dehydrogenase (ubiquinone) 1 alpha subcomplex subunit 11 [K03956]
115109260: F-type H+-transporting ATPase subunit delta [K02134]
115109270: F-type H+-transporting ATPase subunit c [K02128]
115109380: cytochrome c [K08738]
ndufa9a (115109596): NADH dehydrogenase (ubiquinone) 1 alpha subcomplex subunit 9 [K03953]
115109805: NADH dehydrogenase (ubiquinone) 1 alpha subcomplex subunit 10 [K03954]
115109931: cytochrome c oxidase subunit 6a [K02266]
atp6v0ca (115109966): V-type H+-transporting ATPase 16kDa proteolipid subunit [K02155]
115110178: F-type H+-transporting ATPase subunit c [K02128]
115110285: V-type proton ATPase 116 kDa subunit a-like isoform X1 [K02154]
115110483: NADH dehydrogenase (ubiquinone) 1 alpha subcomplex subunit 6 [K03950]
115110500: NADH dehydrogenase (ubiquinone) 1 alpha subcomplex subunit 6 [K03950]
115110759: cytochrome c oxidase subunit 6a [K02266]
115110806: NADH dehydrogenase (ubiquinone) 1 alpha subcomplex subunit 4 [K03948]
115110978: cytochrome c oxidase subunit 7c [K02272]
115111015: cytochrome c oxidase subunit 6a [K02266]
atp6v0a2 (115111656): V-type proton ATPase 116 kDa subunit a isoform X1 [K02154]
115111850: F-type H+-transporting ATPase subunit alpha [K02132]
115112120: cytochrome b-c1 complex subunit Rieske, mitochondrial-like [K00411; EC 7.1.1.8]
115112201: cytochrome c oxidase subunit 5a [K02264]
115112206: cytochrome c oxidase assembly protein subunit 17 [K02260]
115112549: F-type H+-transporting ATPase subunit O [K02137]
115112871: ubiquinol-cytochrome c reductase core subunit 2 [K00415]
cox11 (115112994): cytochrome c oxidase assembly protein subunit 11 [K02258]
ppa1b (115113118): inorganic pyrophosphatase-like [K01507; EC 3.6.1.1]
115113259: V-type proton ATPase subunit B, brain isoform-like [K02147]
cox15 (115113400): cytochrome c oxidase assembly protein COX15 homolog [K02259; EC 1.17.99.9]
115113540: cytochrome b-c1 complex subunit Rieske, mitochondrial-like [K00411; EC 7.1.1.8]
115113565: NADH dehydrogenase (ubiquinone) flavoprotein 3 [K03944]
115113623: cytochrome c oxidase subunit 5a [K02264]
cox4i1 (115113675): cytochrome c oxidase subunit 4 [K02263]
115114151: V-type H+-transporting ATPase subunit d [K02146]
atp6v0b (115114421): V-type proton ATPase 21 kDa proteolipid subunit [K03661]
uqcr11 (115114749): ubiquinol-cytochrome c reductase subunit 10 [K00420]
ndufab1b (115115094): acyl carrier protein, mitochondrial [K03955]
ndufb3 (115115952): NADH dehydrogenase [ubiquinone] 1 beta subcomplex subunit 3 [K03959]
115116349: cytochrome c [K08738]
115116375: NADH dehydrogenase (ubiquinone) 1 alpha subcomplex subunit 13 [K11353]
115116869: NADH dehydrogenase (ubiquinone) 1 alpha subcomplex subunit 4 [K03948]
ndufa3 (115117582): NADH dehydrogenase (ubiquinone) 1 alpha subcomplex subunit 3 [K03947]
115118064: ubiquinol-cytochrome c reductase subunit 8 [K00418]
115118343: NADH dehydrogenase (ubiquinone) 1 beta subcomplex subunit 2 [K03958]
ndufb7 (115118355): NADH dehydrogenase [ubiquinone] 1 beta subcomplex subunit 7 [K03963]
ndufs4 (115118582): NADH dehydrogenase [ubiquinone] iron-sulfur protein 4, mitochondrial [K03937]
115119155: ubiquinol-cytochrome c reductase core subunit 2 [K00415]
ndufb6 (115119184): NADH dehydrogenase [ubiquinone] 1 beta subcomplex subunit 6 [K03962]
115119577: V-type H+-transporting ATPase subunit e [K02153]
115120073: V-type H+-transporting ATPase subunit e [K02153]
atp5f1a (115120244): ATP synthase subunit alpha, mitochondrial isoform X1 [K02132]
115120964: cytochrome c oxidase subunit 4 [K02263]
115121021: cytochrome c oxidase subunit 5b [K02265]
115121186: V-type H+-transporting ATPase subunit G [K02152]
115121311: cytochrome c oxidase subunit 5a [K02264]
115121568: V-type H+-transporting ATPase subunit e [K02153]
115121614: F-type H+-transporting ATPase subunit c [K02128]
115123317: cytochrome c [K08738]
115123537: NADH dehydrogenase (ubiquinone) 1 beta subcomplex subunit 4 [K03960]
115124381: V-type proton ATPase 116 kDa subunit a-like isoform X1 [K02154]
ndufc2 (115125163): NADH dehydrogenase (ubiquinone) 1 subunit C2 [K03968]
115125694: ubiquinol-cytochrome c reductase subunit 8 [K00418]
115126009: F-type H+-transporting ATPase subunit b [K02127]
cox7a2l (115126314): cytochrome c oxidase subunit 7a [K02270]
ndufa8 (115127371): NADH dehydrogenase [ubiquinone] 1 alpha subcomplex subunit 8 [K03952]
ndufb10 (115127480): NADH dehydrogenase [ubiquinone] 1 beta subcomplex subunit 10 [K03966]
ppa2 (115127971): inorganic pyrophosphatase-like [K01507; EC 3.6.1.1]
115128329: NADH dehydrogenase (ubiquinone) Fe-S protein 5 [K03938]
115128392: F-type H+-transporting ATPase subunit O [K02137]
ndufb9 (115128423): NADH dehydrogenase [ubiquinone] 1 beta subcomplex subunit 9 [K03965]
ndufs6 (115128587): NADH dehydrogenase (ubiquinone) Fe-S protein 6 [K03939]
115128691: cytochrome c oxidase assembly protein subunit 17 [K02260]
115128695: ubiquinol-cytochrome c reductase subunit 7 [K00417]
atp5me (115128941): ATP synthase subunit e, mitochondrial [K02129]
115129370: V-type proton ATPase 116 kDa subunit a-like isoform X1 [K02154]
ndufc1 (115129457): NADH dehydrogenase [ubiquinone] 1 subunit C1, mitochondrial [K03967]
115129611: F-type H+-transporting ATPase subunit 6 [K02131]
115129765: ATP synthase subunit beta, mitochondrial [K02133; EC 7.1.2.2]
115130119: V-type proton ATPase catalytic subunit A-like [K02145; EC 7.1.2.2]
115130433: NADH dehydrogenase (ubiquinone) 1 alpha subcomplex subunit 10 [K03954]
115130596: V-type proton ATPase 116 kDa subunit a-like isoform X1 [K02154]
ndufa1 (115130856): NADH dehydrogenase [ubiquinone] 1 alpha subcomplex subunit 1 [K03945]
115131303: ubiquinol-cytochrome c reductase subunit 7 [K00417]
115131400: NADH dehydrogenase (ubiquinone) Fe-S protein 6 [K03939]
115131673: NADH dehydrogenase (ubiquinone) Fe-S protein 5 [K03938]
115131938: F-type H+-transporting ATPase subunit epsilon [K02135]
115132135: cytochrome c oxidase subunit 4 [K02263]
115132137: cytochrome c oxidase subunit 4 [K02263]
115132456: V-type H+-transporting ATPase S1 subunit [K03662]
115132550: F-type H+-transporting ATPase subunit b [K02127]
115132748: cytochrome c oxidase subunit 6b [K02267]
115132778: NADH dehydrogenase (ubiquinone) 1 alpha subcomplex subunit 4 [K03948]
115132781: ATP synthase subunit beta, mitochondrial-like [K02133; EC 7.1.2.2]
115132815: NADH dehydrogenase (ubiquinone) 1 beta subcomplex subunit 11 [K11351]
115132993: NADH dehydrogenase (ubiquinone) 1 beta subcomplex subunit 2 [K03958]
115133049: V-type H+-transporting ATPase subunit E [K02150]
115133083: F-type H+-transporting ATPase subunit gamma [K02136]
115133149: NADH dehydrogenase (ubiquinone) 1 alpha subcomplex subunit 5 [K03949]
115133217: V-type H+-transporting ATPase subunit F [K02151]
115133703: NADH dehydrogenase (ubiquinone) 1 alpha subcomplex subunit 12 [K11352]
115133707: V-type H+-transporting ATPase subunit E [K02150]
115134051: NADH dehydrogenase (ubiquinone) 1 alpha subcomplex subunit 9 [K03953]
115134057: V-type H+-transporting ATPase subunit E [K02150]
115134083: cytochrome b-c1 complex subunit Rieske, mitochondrial-like [K00411; EC 7.1.1.8]
atp5pf (115134455): ATP synthase-coupling factor 6, mitochondrial isoform X1 [K02131]
115134683: cytochrome c oxidase subunit 8 [K02273]
atp5mc3b (115134708): F-type H+-transporting ATPase subunit c [K02128]
115134813: F-type H+-transporting ATPase subunit g [K02140]
115134981: inorganic pyrophosphatase-like [K01507; EC 3.6.1.1]
115135016: ubiquinol-cytochrome c reductase cytochrome c1 subunit [K00413]
115135169: V-type proton ATPase subunit B, brain isoform [K02147]
115135239: cytochrome c oxidase subunit 7a [K02270]
115135321: cytochrome c oxidase subunit 5b [K02265]
atp5mg (115135390): F-type H+-transporting ATPase subunit g [K02140]
115135462: NADH dehydrogenase (ubiquinone) 1 alpha subcomplex subunit 2 [K03946]
115135536: V-type proton ATPase catalytic subunit A-like [K02145; EC 7.1.2.2]
115136404: cytochrome c oxidase subunit 8 [K02273]
115136485: cytochrome c oxidase subunit 7b [K02271]
115137929: ubiquinol-cytochrome c reductase core subunit 1 [K00414]
115138378: cytochrome c oxidase subunit 7a [K02270]
115139156: V-type H+-transporting ATPase subunit D [K02149]
115139617: cytochrome c oxidase subunit 7a [K02270]
115139733: cytochrome c oxidase subunit 7c [K02272]
115139938: cytochrome c oxidase subunit 6a [K02266]
115140109: V-type proton ATPase 116 kDa subunit a-like [K02154]
115140301: F-type H+-transporting ATPase subunit alpha [K02132]
115140890: potassium-transporting ATPase alpha chain 1-like [K01542; EC 7.2.2.19]
115140930: V-type H+-transporting ATPase subunit C [K02148]
cox7a1 (115141572): cytochrome c oxidase subunit 7a [K02270]
115142016: cytochrome c oxidase subunit 6b [K02267]
115142868: ubiquinol-cytochrome c reductase cytochrome c1 subunit [K00413]
115143345: ubiquinol-cytochrome c reductase core subunit 1 [K00414]
115143646: cytochrome c oxidase subunit 6c [K02268]
115143933: V-type H+-transporting ATPase 16kDa proteolipid subunit [K02155]
uqcrc2b (115144246): ubiquinol-cytochrome c reductase core subunit 2 [K00415]
cox10 (115144281): protoheme IX farnesyltransferase, mitochondrial [K02257; EC 2.5.1.141]
115144689: cytochrome c oxidase subunit 5a [K02264]
115145216: V-type H+-transporting ATPase 16kDa proteolipid subunit [K02155]
115145288: cytochrome c oxidase subunit 6c [K02268]
115145310: NADH dehydrogenase (ubiquinone) 1 alpha subcomplex subunit 4 [K03948]
115145771: V-type proton ATPase 116 kDa subunit a-like isoform X1 [K02154]
115146361: cytochrome c oxidase subunit 7a [K02270]
ndufa3 (115147086): NADH dehydrogenase [ubiquinone] 1 alpha subcomplex subunit 3 [K03947]
atp6v1g1 (115147170): V-type H+-transporting ATPase subunit G [K02152]
CYTB (4555709): cytochrome b [K00412]
COX2 (4555710): cytochrome c oxidase subunit II [K02261]
COX1 (4555712): cytochrome c oxidase subunit I [K02256; EC 7.1.1.9]
ATP8 (4555713): ATP synthase F0 subunit 8 [K02125]
ATP6 (4555714): ATP synthase F0 subunit 6 [K02126]
COX3 (4555715): cytochrome c oxidase subunit III [K02262]

Compounds on the reference map, across all species
H2O; ATP; NAD+; NADH; Oxygen; ADP; Orthophosphate; Diphosphate; Succinate; H+; Fumarate; Triphosphate

Modules complete in this genome
NADH:ubiquinone oxidoreductase, mitochondria (M00142)
NADH dehydrogenase (ubiquinone) Fe-S protein/flavoprotein complex, mitochondria (M00143)
NADH dehydrogenase (ubiquinone) 1 alpha subcomplex (M00146)
Succinate dehydrogenase (ubiquinone) (M00148)
Cytochrome bc1 complex respiratory unit (M00151)
Cytochrome bc1 complex (M00152)
Cytochrome c oxidase (M00154)
